Tspyl4
Organism: Mus musculus (translated from human by orthology)
Evidence: text mining, prediction, high-throughput screens or automatic expansion of pathway diagrams; not curated as such by hand
Identifier: Q8VD63
Protein name: Testis-specific Y-encoded-like protein 4

Text-mined or predicted regulation:
- Transcription factors without a cited paper, each regulates transcription of Tspyl4: Cebpa, Ets1, Gata2 [PAZAR, DoRothEA confidence D]; Rfx5 [ENCODE-proximal]